One subsystem of EMBL GEMs Arthrobacter alpinus ERGS4 06, a genome-scale metabolic model of Arthrobacter alpinus ERGS4 06: 10 reactions and 11 genes.
The model file names no subsystems; reactions are grouped by the subsystem or pathway that their identifiers have in BiGG, VMH, KEGG or MetaCyc, so a group may be only a fragment of its pathway.

- 2-Dehydro-3-deoxy-D-gluconate 6-phosphate -> Glyceraldehyde 3-phosphate + Pyruvate in the cytosol. 2-dehydro-3-deoxy-phosphogluconate aldolase (EC 4.1.2.55), encoded by WP_082634493.1.
- Glyceraldehyde 3-phosphate + Sedoheptulose 7-phosphate <-> D-Erythrose 4-phosphate + D-Fructose 6-phosphate in the cytosol. Transaldolase (EC 2.2.1.2), encoded by WP_062288706.1.
- D-Erythrose 4-phosphate + D-Xylulose 5-phosphate <-> D-Fructose 6-phosphate + Glyceraldehyde 3-phosphate in the cytosol. Transketolase (EC 2.2.1.1), encoded by WP_062293483.1.
- Alpha-D-Ribose 5-phosphate + D-Xylulose 5-phosphate <-> Glyceraldehyde 3-phosphate + Sedoheptulose 7-phosphate in the cytosol. Transketolase (EC 2.2.1.1), encoded by WP_062293483.1.
- NADP+ + Beta D glucose 6 phosphate -> 6-phospho-D-glucono-1,5-lactone + H+ + NADPH in the cytosol. Beta-D-Glucose-6-phosphate NADP+ 1-oxoreductase (EC 1.1.1.49), encoded by WP_082634512.1.
- D-Glucose 6-phosphate + NADP+ <-> 6-phospho-D-glucono-1,5-lactone + H+ + NADPH in the cytosol. Glucose 6-phosphate dehydrogenase (EC 1.1.1.49), encoded by WP_062288699.1 or WP_082634512.1.
- 6-phospho-D-glucono-1,5-lactone + H2O -> 6-Phospho-D-gluconate + H+ in the cytosol. 6-phosphogluconolactonase (EC 3.1.1.31), encoded by WP_062288693.1.
- 6-Phospho-D-gluconate + NADP+ -> CO2 + NADPH + D-Ribulose 5-phosphate in the cytosol. Phosphogluconate dehydrogenase (EC 1.1.1.44), encoded by WP_062286117.1 or WP_062287663.1.
- D-Ribulose 5-phosphate <-> D-Xylulose 5-phosphate in the cytosol. Ribulose 5-phosphate 3-epimerase (EC 5.1.3.1), encoded by WP_062289997.1.
- Alpha-D-Ribose 5-phosphate <-> D-Ribulose 5-phosphate in the cytosol. Ribose-5-phosphate isomerase (EC 5.3.1.6), encoded by WP_062288188.1 or WP_062291855.1.

Genes: WP_082634493.1, WP_082634512.1, WP_062288699.1, WP_062286117.1, WP_062287663.1, WP_062288693.1, WP_062289997.1, WP_062288188.1, WP_062291855.1, WP_062288706.1, WP_062293483.1

Subsystem: Pentose phosphate pathway